Galactose metabolism in Pseudanabaena biceps PCC 7429

Class: Carbohydrate metabolism. Proteins placed by automatic annotation (unreviewed entries).

Member: UDP-glucose 4-epimerase (EC 5.1.3.2). Genes: Pse7429DRAFT_3255 (L8MYG9)
  UDP-alpha-D-glucose = UDP-alpha-D-galactose [RHEA:22168]
Other members. Genes: Pse7429DRAFT_3808 (L8MUK8)
